Organism: Fusarium verticillioides 7600. Proteins placed by automatic annotation (unreviewed entries).

Sub-pathway: alpha-D-mannose 1-phosphate from D-fructose 6-phosphate
Step 1 of 2: mannose-6-phosphate isomerase (EC 5.3.1.8). Genes: FVEG_04251 (W7LV67), FVEG_11162 (W7MMV7)
  D-mannose 6-phosphate = D-fructose 6-phosphate [RHEA:12356]
Step 2 of 2: phosphomannomutase (EC 5.4.2.8). Genes: FVEG_08054 (W7MB07)
  alpha-D-mannose 1-phosphate = D-mannose 6-phosphate [RHEA:11140]

Sub-pathway: GDP-alpha-D-mannose from alpha-D-mannose 1-phosphate (GTP route)
Step 1 of 1: mannose-1-phosphate guanylyltransferase (EC 2.7.7.13). Genes: FVEG_01888 (W7LJV1)
  alpha-D-mannose 1-phosphate + GTP + H(+) = GDP-alpha-D-mannose + diphosphate [RHEA:15229]

Not placed at a step:
Other members. Genes: FVEG_12829 (W7MU20)

Pathway: GDP-alpha-D-mannose biosynthesis (nucleotide-sugar biosynthesis) in Fusarium verticillioides 7600.
